# Purine metabolism - Kryptolebias marmoratus (mangrove rivulus)
KEGG pathway kmr00230
Organism: Kryptolebias marmoratus (mangrove rivulus) (Eukaryotes > Animals > Fishes > other Teleostei)
Genes are placed on KEGG's reference pathway by orthology. The organism may not use every step.
Class: Metabolism > Nucleotide metabolism

De novo purine biosynthesis, PRPP + glutamine => IMP (module M00048, complete in this genome)
1) 5-Phospho-alpha-D-ribose 1-diphosphate + L-Glutamine => 5-Phosphoribosylamine. 5-Phosphoribosylamine + Diphosphate + L-Glutamate <=> L-Glutamine + 5-Phospho-alpha-D-ribose 1-diphosphate + H2O (R01072, EC 2.4.2.14). Catalysed by amidophosphoribosyltransferase: ppat (108243407).
2) 5-Phosphoribosylamine => 5'-Phosphoribosylglycinamide. ATP + 5-Phosphoribosylamine + Glycine <=> ADP + Orthophosphate + 5'-Phosphoribosylglycinamide (R04144, EC 6.3.4.13). Catalysed by phosphoribosylamine--glycine ligase / phosphoribosylglycinamide formyltransferase / phosphoribosylformylglycinamidine cyclo-ligase: gart (108245013).
3) 5'-Phosphoribosylglycinamide => 5'-Phosphoribosyl-N-formylglycinamide. 10-Formyltetrahydrofolate + 5'-Phosphoribosylglycinamide <=> Tetrahydrofolate + 5'-Phosphoribosyl-N-formylglycinamide (R04325, EC 2.1.2.2). Catalysed by phosphoribosylamine--glycine ligase / phosphoribosylglycinamide formyltransferase / phosphoribosylformylglycinamidine cyclo-ligase: gart.
4) 5'-Phosphoribosyl-N-formylglycinamide => 2-(Formamido)-N1-(5'-phosphoribosyl)acetamidine. ATP + 5'-Phosphoribosyl-N-formylglycinamide + L-Glutamine + H2O <=> ADP + Orthophosphate + 2-(Formamido)-N1-(5'-phosphoribosyl)acetamidine + L-Glutamate (R04463, EC 6.3.5.3). Catalysed by phosphoribosylformylglycinamidine synthase: pfas (108230753).
5) 2-(Formamido)-N1-(5'-phosphoribosyl)acetamidine => Aminoimidazole ribotide. ATP + 2-(Formamido)-N1-(5'-phosphoribosyl)acetamidine <=> ADP + Orthophosphate + Aminoimidazole ribotide (R04208, EC 6.3.3.1). Catalysed by phosphoribosylamine--glycine ligase / phosphoribosylglycinamide formyltransferase / phosphoribosylformylglycinamidine cyclo-ligase: gart.
6) Aminoimidazole ribotide => 5-Carboxyamino-1-(5-phospho-D-ribosyl)imidazole. Reaction R07404. No gene is listed for this step.
7) 5-Carboxyamino-1-(5-phospho-D-ribosyl)imidazole <=> 1-(5-Phospho-D-ribosyl)-5-amino-4-imidazolecarboxylate. Reaction R07405. No gene is listed for this step.
* Alternative to steps 6-7: Aminoimidazole ribotide <=> 1-(5-Phospho-D-ribosyl)-5-amino-4-imidazolecarboxylate. 1-(5-Phospho-D-ribosyl)-5-amino-4-imidazolecarboxylate <=> Aminoimidazole ribotide + CO2 (R04209, EC 4.1.1.21). Catalysed by phosphoribosylaminoimidazole carboxylase / phosphoribosylaminoimidazole-succinocarboxamide synthase: paics (108243405).
8) 1-(5-Phospho-D-ribosyl)-5-amino-4-imidazolecarboxylate <=> 1-(5'-Phosphoribosyl)-5-amino-4-(N-succinocarboxamide)-imidazole. ATP + 1-(5-Phospho-D-ribosyl)-5-amino-4-imidazolecarboxylate + L-Aspartate <=> ADP + Orthophosphate + 1-(5'-Phosphoribosyl)-5-amino-4-(N-succinocarboxamide)-imidazole (R04591, EC 6.3.2.6). Catalysed by phosphoribosylaminoimidazole carboxylase / phosphoribosylaminoimidazole-succinocarboxamide synthase: paics.
9) 1-(5'-Phosphoribosyl)-5-amino-4-(N-succinocarboxamide)-imidazole <=> 1-(5'-Phosphoribosyl)-5-amino-4-imidazolecarboxamide. 1-(5'-Phosphoribosyl)-5-amino-4-(N-succinocarboxamide)-imidazole <=> Fumarate + 1-(5'-Phosphoribosyl)-5-amino-4-imidazolecarboxamide (R04559, EC 4.3.2.2). Catalysed by adenylosuccinate lyase: adsl (108236080).
10) 1-(5'-Phosphoribosyl)-5-amino-4-imidazolecarboxamide => 1-(5'-Phosphoribosyl)-5-formamido-4-imidazolecarboxamide. 10-Formyltetrahydrofolate + 1-(5'-Phosphoribosyl)-5-amino-4-imidazolecarboxamide <=> Tetrahydrofolate + 1-(5'-Phosphoribosyl)-5-formamido-4-imidazolecarboxamide (R04560, EC 2.1.2.3). Catalysed by phosphoribosylaminoimidazolecarboxamide formyltransferase / IMP cyclohydrolase: 108229432, atic (108249359).
11) 1-(5'-Phosphoribosyl)-5-formamido-4-imidazolecarboxamide <=> IMP. IMP + H2O <=> 1-(5'-Phosphoribosyl)-5-formamido-4-imidazolecarboxamide (R01127, EC 3.5.4.10). Catalysed by phosphoribosylaminoimidazolecarboxamide formyltransferase / IMP cyclohydrolase: 108229432, atic.

Adenine ribonucleotide degradation, AMP => Urate (module M00958, complete in this genome)
1) AMP => IMP. AMP + H2O <=> IMP + Ammonia (R00181, EC 3.5.4.6). Catalysed by AMP deaminase: ampd1 (108233148), 108235706, ampd2b (108236840), ampd3b (108244232), ampd3a (108250326).
2) IMP => Inosine. IMP + H2O <=> Inosine + Orthophosphate (R01126, EC 3.1.3.5). Catalysed by 5'-nucleotidase: 108232121, nt5c2l1 (108232566), 108233346, 108235898, nt5c2b (108236371), nt5c1aa (108238690), nt5c2a (108239163), 108249878; 5'-nucleotidase: nt5e (108250211).
3) From the substrate of step 1: AMP => Adenosine. AMP + H2O <=> Adenosine + Orthophosphate (R00183, EC 3.1.3.5). Catalysed by 5'-nucleotidase: 108232121, nt5c2l1, 108233346, 108235898, nt5c2b, nt5c1aa, nt5c2a, 108249878; 5'-nucleotidase: nt5e.
4) Adenosine => Inosine. Adenosine + H2O <=> Inosine + Ammonia (R01560, EC 3.5.4.4). Catalysed by adenosine deaminase: ada (108247627); purine-nucleoside/S-methyl-5'-thioadenosine phosphorylase / adenosine deaminase: lacc1 (108247795); adenosine deaminase CECR1: ada2b (108233292), ada2a (108237445).
5) Inosine <=> Hypoxanthine. Inosine + Orthophosphate <=> Hypoxanthine + alpha-D-Ribose 1-phosphate (R01863, EC 2.4.2.1). Catalysed by purine-nucleoside phosphorylase: pnp4b (108228471), pnp5b (108232889), pnp4a (108244904), pnp6 (108246905), pnp5a (108248449); purine-nucleoside/S-methyl-5'-thioadenosine phosphorylase / adenosine deaminase: lacc1.
6) Hypoxanthine => Xanthine. Hypoxanthine + NAD+ + H2O <=> Xanthine + NADH + H+ (R01768, EC 1.17.1.4). Catalysed by xanthine dehydrogenase/oxidase: xdh (108251278). Alternatively: Hypoxanthine + Oxygen + H2O <=> Xanthine + Hydrogen peroxide (R01769, EC 1.17.3.2). Catalysed by xanthine dehydrogenase/oxidase: xdh.
7) Xanthine => Urate. Xanthine + NAD+ + H2O <=> Urate + NADH + H+ (R02103, EC 1.17.1.4). Catalysed by xanthine dehydrogenase/oxidase: xdh. Alternatively: Xanthine + H2O + Oxygen <=> Urate + Hydrogen peroxide (R02107, EC 1.17.3.2). Catalysed by xanthine dehydrogenase/oxidase: xdh.

Purine degradation, xanthine => urea (module M00546, complete in this genome)
1) Xanthine => Urate. Reaction R02103 (xdh), as in step 7 of module M00958. Alternatively: Reaction R02107 (xdh), as in step 7 of module M00958.
2) Urate => 5-Hydroxyisourate. Urate + Oxygen + H2O <=> 5-Hydroxyisourate + Hydrogen peroxide (R02106, EC 1.7.3.3). Catalysed by urate oxidase: uox (108234387).
3) 5-Hydroxyisourate => 5-Hydroxy-2-oxo-4-ureido-2,5-dihydro-1H-imidazole-5-carboxylate. 5-Hydroxyisourate + H2O <=> 5-Hydroxy-2-oxo-4-ureido-2,5-dihydro-1H-imidazole-5-carboxylate (R06601, EC 3.5.2.17). Catalysed by 5-hydroxyisourate hydrolase: urahb (108248111), 108251041.
4) 5-Hydroxy-2-oxo-4-ureido-2,5-dihydro-1H-imidazole-5-carboxylate => (S)-Allantoin. 5-Hydroxy-2-oxo-4-ureido-2,5-dihydro-1H-imidazole-5-carboxylate <=> (S)-Allantoin + CO2 (R06604, EC 4.1.1.97). Catalysed by 2-oxo-4-hydroxy-4-carboxy-5-ureidoimidazoline decarboxylase: urad (108230307).
5) (S)-Allantoin <=> Allantoate. (S)-Allantoin + H2O <=> Allantoate (R02425, EC 3.5.2.5). Catalysed by allantoinase: zgc:103559 (108241179).
6) Allantoate <=> Urea. Allantoate + H2O <=> (S)-Ureidoglycolate + Urea (R02422, EC 3.5.3.4). Catalysed by allantoicase: allc (108249676).

Adenine ribonucleotide biosynthesis, IMP => ADP,ATP (module M00049, complete in this genome)
1) IMP => N6-(1,2-Dicarboxyethyl)-AMP. GTP + IMP + L-Aspartate <=> GDP + Orthophosphate + N6-(1,2-Dicarboxyethyl)-AMP (R01135, EC 6.3.4.4). Catalysed by adenylosuccinate synthase: adss2l (108233917), adss1 (108235452), adss2 (108245652).
2) N6-(1,2-Dicarboxyethyl)-AMP => AMP. N6-(1,2-Dicarboxyethyl)-AMP <=> Fumarate + AMP (R01083, EC 4.3.2.2). Catalysed by adenylosuccinate lyase: adsl.
3) AMP <=> ADP. ATP + AMP <=> 2 ADP (R00127, EC 2.7.4.3). Catalysed by adenylate kinase: ak1 (108231076), ak5 (108232786), 108233390, ak4 (108238453), ak7b (108245045), ak2 (108247930), ak8 (108248108); adenylate kinase: ak6 (108248347); adenylate/nucleoside-diphosphate kinase: ak9 (108240127). Alternatively: Nucleoside triphosphate + AMP <=> NDP + ADP (R00333, EC 2.7.4.10). Catalysed by nucleoside-triphosphate--adenylate kinase: ak3 (108232553).
4) ADP <=> ATP. ATP + NDP <=> ADP + Nucleoside triphosphate (R00331, EC 2.7.4.6). Catalysed by nucleoside-diphosphate kinase: nme7 (108240197), nme6 (108242474), nme4 (108242919), nme3 (108242968), 108248330, 108249238; adenylate/nucleoside-diphosphate kinase: ak9.

Guanine ribonucleotide biosynthesis, IMP => GDP,GTP (module M00050, complete in this genome)
1) IMP => Xanthosine 5'-phosphate. IMP + NAD+ + H2O <=> Xanthosine 5'-phosphate + NADH + H+ (R01130, EC 1.1.1.205). Catalysed by IMP dehydrogenase: impdh1a (108230195), impdh2 (108233094), impdh1b (108233259).
2) Xanthosine 5'-phosphate => GMP. ATP + Xanthosine 5'-phosphate + Ammonia <=> AMP + Diphosphate + GMP (R01230, EC 6.3.5.2). Catalysed by GMP synthase (glutamine-hydrolysing): gmps (108238197). Alternatively: ATP + Xanthosine 5'-phosphate + L-Glutamine + H2O <=> AMP + Diphosphate + GMP + L-Glutamate (R01231, EC 6.3.5.2). Catalysed by GMP synthase (glutamine-hydrolysing): gmps.
3) GMP <=> GDP. ATP + GMP <=> ADP + GDP (R00332, EC 2.7.4.8). Catalysed by guanylate kinase: guk1b (108230666), guk1a (108241683).
4) GDP <=> GTP. ATP + GDP <=> ADP + GTP (R00330, EC 2.7.4.6). Catalysed by nucleoside-diphosphate kinase: nme7, nme6, nme4, nme3, 108248330, 108249238; adenylate/nucleoside-diphosphate kinase: ak9.

Guanine ribonucleotide degradation, GMP => Urate (module M00959, complete in this genome)
1) GMP => Guanosine. GMP + H2O <=> Guanosine + Orthophosphate (R01227, EC 3.1.3.5). Catalysed by 5'-nucleotidase: 108232121, nt5c2l1, 108233346, 108235898, nt5c2b, nt5c1aa, nt5c2a, 108249878; 5'-nucleotidase: nt5e.
2) Guanosine <=> Guanine. Guanosine + Orthophosphate <=> Guanine + alpha-D-Ribose 1-phosphate (R02147, EC 2.4.2.1). Catalysed by purine-nucleoside phosphorylase: pnp4b, pnp5b, pnp4a, pnp6, pnp5a; purine-nucleoside/S-methyl-5'-thioadenosine phosphorylase / adenosine deaminase: lacc1.
3) Guanine => Xanthine. Guanine + H2O <=> Xanthine + Ammonia (R01676, EC 3.5.4.3). Catalysed by guanine deaminase: gda (108236465).
4) Xanthine => Urate. Reaction R02103 (xdh), as in step 7 of module M00958. Alternatively: Reaction R02107 (xdh), as in step 7 of module M00958.

Deoxyribonucleotide biosynthesis, ADP/GDP/CDP/UDP => dATP/dGTP/dCTP/dUTP (module M00053, complete in this genome)
1) ADP => dADP. dADP + Thioredoxin disulfide + H2O <=> Thioredoxin + ADP (R02017, EC 1.17.4.1). Catalysed by ribonucleoside-diphosphate reductase subunit M1: 108240955, 108248264; ribonucleoside-diphosphate reductase subunit M2: rrm2b (108240618), 108249673, 108249677.
2) dADP <=> dATP. ATP + dADP <=> ADP + dATP (R01137, EC 2.7.4.6). Catalysed by nucleoside-diphosphate kinase: nme7, nme6, nme4, nme3, 108248330, 108249238; adenylate/nucleoside-diphosphate kinase: ak9.
3) New starting compound: GDP => dGDP. dGDP + Thioredoxin disulfide + H2O <=> GDP + Thioredoxin (R02019, EC 1.17.4.1). Catalysed by ribonucleoside-diphosphate reductase subunit M1: 108240955, 108248264; ribonucleoside-diphosphate reductase subunit M2: rrm2b, 108249673, 108249677.
4) dGDP <=> dGTP. ATP + dGDP <=> ADP + dGTP (R01857, EC 2.7.4.6). Catalysed by nucleoside-diphosphate kinase: nme7, nme6, nme4, nme3, 108248330, 108249238; adenylate/nucleoside-diphosphate kinase: ak9.
5) New starting compound: CDP => dCDP. dCDP + Thioredoxin disulfide + H2O <=> Thioredoxin + CDP (R02024, EC 1.17.4.1). Catalysed by ribonucleoside-diphosphate reductase subunit M1: 108240955, 108248264; ribonucleoside-diphosphate reductase subunit M2: rrm2b, 108249673, 108249677.
6) dCDP => dCTP. ATP + dCDP <=> ADP + dCTP (R02326, EC 2.7.4.6). Catalysed by nucleoside-diphosphate kinase: nme7, nme6, nme4, nme3, 108248330, 108249238; adenylate/nucleoside-diphosphate kinase: ak9.
7) New starting compound: UDP => dUDP. dUDP + Thioredoxin disulfide + H2O <=> Thioredoxin + UDP (R02018, EC 1.17.4.1). Catalysed by ribonucleoside-diphosphate reductase subunit M1: 108240955, 108248264; ribonucleoside-diphosphate reductase subunit M2: rrm2b, 108249673, 108249677.
8) dUDP => dUTP. ATP + dUDP <=> ADP + dUTP (R02331, EC 2.7.4.6). Catalysed by nucleoside-diphosphate kinase: nme7, nme6, nme4, nme3, 108248330, 108249238; adenylate/nucleoside-diphosphate kinase: ak9.

Further reactions
* D-Ribose 5-phosphate => 5-Phospho-alpha-D-ribose 1-diphosphate. ATP + D-Ribose 5-phosphate <=> AMP + 5-Phospho-alpha-D-ribose 1-diphosphate (R01049, EC 2.7.6.1). Catalysed by ribose-phosphate pyrophosphokinase: prps1b (108240508), 108246797.
* 1-(5'-Phosphoribosyl)-5-amino-4-imidazolecarboxamide <=> 5-Amino-4-imidazolecarboxyamide. 1-(5'-Phosphoribosyl)-5-amino-4-imidazolecarboxamide + Diphosphate <=> 5-Amino-4-imidazolecarboxyamide + 5-Phospho-alpha-D-ribose 1-diphosphate (R04378, EC 2.4.2.7). Catalysed by adenine phosphoribosyltransferase: aprt (108243465).
* Hypoxanthine => IMP. IMP + Diphosphate <=> Hypoxanthine + 5-Phospho-alpha-D-ribose 1-diphosphate (R01132, EC 2.4.2.8). Catalysed by hypoxanthine phosphoribosyltransferase: hprt1l (108229911), hprt1 (108237922).
* Adenine <=> Deoxyadenosine. Deoxyadenosine + Orthophosphate <=> Adenine + 2-Deoxy-D-ribose 1-phosphate (R02557, EC 2.4.2.1). Catalysed by purine-nucleoside phosphorylase: pnp4b, pnp5b, pnp4a, pnp6, pnp5a.
* Deoxyadenosine => dAMP. ATP + Deoxyadenosine <=> ADP + dAMP (R02089, EC 2.7.1.76). Catalysed by deoxycitidine/deoxyadenosine/deoxyguanosine kinase: dck (108242605), 108250878.
* dAMP <=> dADP. ATP + dAMP <=> ADP + dADP (R01547, EC 2.7.4.3). Catalysed by adenylate kinase: ak1, ak5, 108233390, ak4, ak7b, ak2, ak8; adenylate kinase: ak6; adenylate/nucleoside-diphosphate kinase: ak9.
* dAMP <=> Deoxyadenosine. dAMP + H2O <=> Deoxyadenosine + Orthophosphate (R02088, EC 3.1.3.5, 3.1.3.89). Catalysed by 5'-nucleotidase: 108232121, nt5c2l1, 108233346, 108235898, nt5c2b, nt5c1aa, nt5c2a, 108249878; 5'-deoxynucleotidase: hddc2 (108231830); 5'-nucleotidase: nt5e.
* Deoxyadenosine => Deoxyinosine. Deoxyadenosine + H2O <=> Deoxyinosine + Ammonia (R02556, EC 3.5.4.4). Catalysed by adenosine deaminase: ada; adenosine deaminase CECR1: ada2b, ada2a.
* Deoxyinosine <=> Hypoxanthine. Deoxyinosine + Orthophosphate <=> Hypoxanthine + 2-Deoxy-D-ribose 1-phosphate (R02748, EC 2.4.2.1). Catalysed by purine-nucleoside phosphorylase: pnp4b, pnp5b, pnp4a, pnp6, pnp5a.
* Adenine => 8-Hydroxyadenine. Adenine + NAD+ + H2O <=> 8-Hydroxyadenine + NADH + H+ (R12987, EC 1.17.1.4). Catalysed by xanthine dehydrogenase/oxidase: xdh.
* 8-Hydroxyadenine => 2,8-Dihydroxyadenine. 8-Hydroxyadenine + NAD+ + H2O <=> 2,8-Dihydroxyadenine + NADH + H+ (R12988, EC 1.17.1.4). Catalysed by xanthine dehydrogenase/oxidase: xdh.
* 8-Hydroxyadenine => 2,8-Dihydroxyadenine. 8-Hydroxyadenine + H2O + Oxygen <=> 2,8-Dihydroxyadenine + Hydrogen peroxide (R12990, EC 1.17.3.2). Catalysed by xanthine dehydrogenase/oxidase: xdh.
* Adenine => 8-Hydroxyadenine. Adenine + H2O + Oxygen <=> 8-Hydroxyadenine + Hydrogen peroxide (R12989, EC 1.17.3.2). Catalysed by xanthine dehydrogenase/oxidase: xdh.
* AMP <=> Adenine. AMP + Diphosphate <=> Adenine + 5-Phospho-alpha-D-ribose 1-diphosphate (R00190, EC 2.4.2.7). Catalysed by adenine phosphoribosyltransferase: aprt.
* Adenosine <=> AMP. ATP + Adenosine <=> ADP + AMP (R00185, EC 2.7.1.20). Catalysed by adenosine kinase: adka (108234107), adkb (108249391).
* Adenosine <=> Adenine. Adenosine + Orthophosphate <=> Adenine + alpha-D-Ribose 1-phosphate (R01561, EC 2.4.2.1). Catalysed by purine-nucleoside phosphorylase: pnp4b, pnp5b, pnp4a, pnp6, pnp5a; purine-nucleoside/S-methyl-5'-thioadenosine phosphorylase / adenosine deaminase: lacc1.
* Xanthine => Xanthosine 5'-phosphate. Xanthosine 5'-phosphate + Diphosphate <=> Xanthine + 5-Phospho-alpha-D-ribose 1-diphosphate (R02142, EC 2.4.2.8). Catalysed by hypoxanthine phosphoribosyltransferase: hprt1l, hprt1.
* Xanthosine 5'-phosphate => Xanthosine. Xanthosine 5'-phosphate + H2O <=> Xanthosine + Orthophosphate (R02719, EC 3.1.3.5). Catalysed by 5'-nucleotidase: 108232121, nt5c2l1, 108233346, 108235898, nt5c2b, nt5c1aa, nt5c2a, 108249878; 5'-nucleotidase: nt5e.
* Xanthosine <=> Xanthine. Xanthosine + Orthophosphate <=> Xanthine + alpha-D-Ribose 1-phosphate (R02297, EC 2.4.2.1). Catalysed by purine-nucleoside phosphorylase: pnp4b, pnp5b, pnp4a, pnp6, pnp5a.
* ADP => AMP. ADP + H2O <=> AMP + Orthophosphate (R00122, EC 3.6.1.5). Catalysed by apyrase: entpd3 (108232313), entpd1 (108249829).
* P1,P4-Bis(5'-adenosyl)tetraphosphate => ATP. P1,P4-Bis(5'-adenosyl)tetraphosphate + H2O <=> ATP + AMP (R00184, EC 3.6.1.17). Catalysed by bis(5'-nucleosidyl)-tetraphosphatase: nudt2 (108239825).
* ATP => ADP. ATP + H2O <=> ADP + Orthophosphate (R00086, EC 3.6.1.15, 3.6.1.5). Catalysed by apyrase: entpd3, entpd1; nucleoside-triphosphatase: ntpcr (108240638).
* ATP => AMP. ATP + H2O <=> AMP + Diphosphate (R00087, EC 3.6.1.9). Catalysed by ectonucleotide pyrophosphatase/phosphodiesterase family member 1/3: enpp1 (108233522), 108246374.
* ATP => 3',5'-Cyclic AMP. ATP <=> 3',5'-Cyclic AMP + Diphosphate (R00089, EC 4.6.1.1). Catalysed by adenylate cyclase 1: 108239683, 108248366; adenylate cyclase 2: adcy2a (108232311), adcy2b (108238708); adenylate cyclase 3: 108247680, adcy3a (108247740); adenylate cyclase 4: 108248619; adenylate cyclase 5: adcy5 (108238863); adenylate cyclase 6: 108232105, 108244602; adenylate cyclase 7: adcy7 (108243337); adenylate cyclase 8: si:ch211-132f19.7 (108229092), adcy8 (108246168); adenylate cyclase 9: adcy9a (108241462), 108247648.
* 3',5'-Cyclic AMP => AMP. 3',5'-Cyclic AMP + H2O <=> AMP (R00191, EC 3.1.4.17, 3.1.4.53). Catalysed by cAMP-specific phosphodiesterase 4: 108234355, 108238290, pde4ba (108238438), 108241415, pde4a (108243727), pde4d (108244807), 108244848; cGMP-inhibited 3',5'-cyclic phosphodiesterase B: pde3b (108251643); dual 3',5'-cyclic-AMP and -GMP phosphodiesterase 11: pde11a (108239805), pde11al (108241942); calcium/calmodulin-dependent 3',5'-cyclic nucleotide phosphodiesterase: 108231656, pde1cb (108232872), 108243554; cGMP-dependent 3',5'-cyclic phosphodiesterase: pde2a (108240483); high affinity cAMP-specific 3',5'-cyclic phosphodiesterase 7: pde7a (108230411), 108242498; high affinity cAMP-specific and IBMX-insensitive 3',5'-cyclic phosphodiesterase 8: pde8b (108244744), pde8a (108251619); cAMP and cAMP-inhibited cGMP 3',5'-cyclic phosphodiesterase 10: pde10a (108234000); cGMP-inhibited 3',5'-cyclic phosphodiesterase A: 108230157, pde3a (108246504).
* GMP => IMP. IMP + Ammonia + NADP+ <=> GMP + NADPH + H+ (R01134, EC 1.7.1.7). Catalysed by GMP reductase: gmpr (108238220), gmpr2 (108245931).
* Guanine => GMP. GMP + Diphosphate <=> Guanine + 5-Phospho-alpha-D-ribose 1-diphosphate (R01229, EC 2.4.2.8). Catalysed by hypoxanthine phosphoribosyltransferase: hprt1l, hprt1.
* GDP => GMP. GDP + H2O <=> GMP + Orthophosphate (R00328, EC 3.6.1.5, 3.6.1.6). Catalysed by apyrase: entpd3, entpd1; ectonucleoside triphosphate diphosphohydrolase 5/6: 108231867, 108232039, entpd6 (108250727); soluble calcium-activated nucleotidase 1: cant1b (108236422), cant1a (108241365); ectonucleoside triphosphate diphosphohydrolase 4: entpd4 (108236441).
* dGTP => dGMP. dGTP + H2O <=> dGMP + Diphosphate (R01855, EC 3.6.1.-). Catalysed by XTP/dITP diphosphohydrolase: itpa (108243386).
* dGMP <=> Deoxyguanosine. dGMP + H2O <=> Deoxyguanosine + Orthophosphate (R01968, EC 3.1.3.5, 3.1.3.89). Catalysed by 5'-nucleotidase: 108232121, nt5c2l1, 108233346, 108235898, nt5c2b, nt5c1aa, nt5c2a, 108249878; 5'-deoxynucleotidase: hddc2; 5'-nucleotidase: nt5e.
* Deoxyguanosine <=> dGMP. ATP + Deoxyguanosine <=> ADP + dGMP (R01967, EC 2.7.1.113). Catalysed by deoxycitidine/deoxyadenosine/deoxyguanosine kinase: dck, 108250878; deoxyguanosine kinase: dguok (108234509).
* dGMP <=> dGDP. ATP + dGMP <=> ADP + dGDP (R02090, EC 2.7.4.8). Catalysed by guanylate kinase: guk1b, guk1a.
* N6-Succino-2-amino-2'-deoxyadenylate => dZMP. N6-Succino-2-amino-2'-deoxyadenylate <=> dZMP + Fumarate (R12851, EC 4.3.2.2). Catalysed by adenylosuccinate lyase: adsl.
* dZMP => dZDP. dZMP + ATP <=> dZDP + ADP (R12852, EC 2.7.4.8). Catalysed by guanylate kinase: guk1b, guk1a.
* dZDP => dZTP. dZDP + ATP <=> dZTP + ADP (R12853, EC 2.7.4.6). Catalysed by nucleoside-diphosphate kinase: nme7, nme6, nme4, nme3, 108248330, 108249238.
* Deoxyguanosine <=> Guanine. Deoxyguanosine + Orthophosphate <=> Guanine + 2-Deoxy-D-ribose 1-phosphate (R01969, EC 2.4.2.1). Catalysed by purine-nucleoside phosphorylase: pnp4b, pnp5b, pnp4a, pnp6, pnp5a.
* GTP => GDP. GTP + H2O <=> GDP + Orthophosphate (R00335, EC 3.6.1.5). Catalysed by apyrase: entpd3, entpd1.
* GTP => GMP. GTP + H2O <=> GMP + Diphosphate (R00426, EC 3.6.1.9). Catalysed by ectonucleotide pyrophosphatase/phosphodiesterase family member 1/3: enpp1, 108246374.
* Guanosine 3'-diphosphate 5'-triphosphate <=> Guanosine 3',5'-bis(diphosphate). Guanosine 3'-diphosphate 5'-triphosphate + H2O <=> Guanosine 3',5'-bis(diphosphate) + Orthophosphate (R03409, EC 3.6.1.11). Catalysed by exopolyphosphatase: prune1 (108229232).
* Guanosine 3',5'-bis(diphosphate) <=> GDP. Guanosine 3',5'-bis(diphosphate) + H2O <=> GDP + Diphosphate (R00336, EC 3.1.7.2). Catalysed by guanosine-3',5'-bis(diphosphate) 3'-pyrophosphohydrolase: hddc3 (108247119).
* GTP => 3',5'-Cyclic GMP. GTP <=> 3',5'-Cyclic GMP + Diphosphate (R00434, EC 4.6.1.1, 4.6.1.2). Catalysed by adenylate cyclase 1: 108239683, 108248366; adenylate cyclase 2: adcy2a, adcy2b; adenylate cyclase 3: 108247680, adcy3a; adenylate cyclase 4: 108248619; adenylate cyclase 5: adcy5; adenylate cyclase 6: 108232105, 108244602; adenylate cyclase 7: adcy7; adenylate cyclase 8: si:ch211-132f19.7, adcy8; adenylate cyclase 9: adcy9a, 108247648; guanylate cyclase soluble subunit alpha: gucy1a2 (108244641), gucy1a1 (108250689); guanylate cyclase soluble subunit beta: gucy1b1 (108231970); heat-stable enterotoxin receptor: gucy2cb (108235883), gucy2ca (108236050); guanylate cyclase 2D/E: 108250633; guanylate cyclase 2F: gucy2f (108238115), gc2 (108247731); atrial natriuretic peptide receptor 2: 108228472, 108249273; guanylate cyclase 2G: gucy2g (108247651).
* 3',5'-Cyclic GMP => GMP. 3',5'-Cyclic GMP + H2O <=> GMP (R01234, EC 3.1.4.17, 3.1.4.35). Catalysed by rod cGMP-specific 3',5'-cyclic phosphodiesterase subunit alpha: pde6a (108243957); cGMP-inhibited 3',5'-cyclic phosphodiesterase B: pde3b; dual 3',5'-cyclic-AMP and -GMP phosphodiesterase 11: pde11a, pde11al; calcium/calmodulin-dependent 3',5'-cyclic nucleotide phosphodiesterase: 108231656, pde1cb, 108243554; rod cGMP-specific 3',5'-cyclic phosphodiesterase subunit beta: pde6b (108232538); cone cGMP-specific 3',5'-cyclic phosphodiesterase subunit alpha': pde6c (108248004); retinal rod rhodopsin-sensitive cGMP 3',5'-cyclic phosphodiesterase subunit delta: pde6d (108246956); retinal rod rhodopsin-sensitive cGMP 3',5'-cyclic phosphodiesterase subunit gamma: 108241305, pde6gb (108245614); retinal cone rhodopsin-sensitive cGMP 3',5'-cyclic phosphodiesterase subunit gamma: pde6hb (108236166), 108243989; high affinity cGMP-specific 3',5'-cyclic phosphodiesterase 9: pde9aa (108238787), pde9ac (108243505), 108249762; cGMP-specific 3',5'-cyclic phosphodiesterase: pde5ab (108244274); cGMP-dependent 3',5'-cyclic phosphodiesterase: pde2a; cAMP and cAMP-inhibited cGMP 3',5'-cyclic phosphodiesterase 10: pde10a; cGMP-inhibited 3',5'-cyclic phosphodiesterase A: 108230157, pde3a.
* GTP => P1,P4-Bis(5'-guanosyl) tetraphosphate. P1,P4-Bis(5'-guanosyl) tetraphosphate + H2O <=> GTP + GMP (R01232, EC 3.6.1.17). Catalysed by bis(5'-nucleosidyl)-tetraphosphatase: nudt2.
* P1,P3-Bis(5'-adenosyl) triphosphate => ADP. P1,P3-Bis(5'-adenosyl) triphosphate + H2O <=> ADP + AMP (R00187, EC 3.6.1.29). Catalysed by ectonucleotide pyrophosphatase/phosphodiesterase family member 4: enpp4 (108246498).
* ITP => IDP. ITP + H2O <=> IDP + Orthophosphate (R00719, EC 3.6.1.5). Catalysed by apyrase: entpd3, entpd1.
* IDP <=> ITP. ATP + IDP <=> ADP + ITP (R00722, EC 2.7.4.6). Catalysed by nucleoside-diphosphate kinase: nme7, nme6, nme4, nme3, 108248330, 108249238; adenylate/nucleoside-diphosphate kinase: ak9.
* ITP => IMP. ITP + H2O <=> IMP + Diphosphate (R00720, EC 3.6.1.66). Catalysed by XTP/dITP diphosphohydrolase: itpa.
* IDP => IMP. IDP + H2O <=> IMP + Orthophosphate (R00961, EC 3.6.1.5, 3.6.1.6, 3.6.1.64). Catalysed by apyrase: entpd3, entpd1; ectonucleoside triphosphate diphosphohydrolase 5/6: 108231867, 108232039, entpd6; soluble calcium-activated nucleotidase 1: cant1b, cant1a; ectonucleoside triphosphate diphosphohydrolase 4: entpd4; U8 snoRNA-decapping enzyme: zgc:103759 (108233051).
* ADP-ribose => D-Ribose 5-phosphate. ADP-ribose + H2O <=> AMP + D-Ribose 5-phosphate (R01054, EC 3.6.1.13, 3.6.1.53). Catalysed by manganese-dependent ADP-ribose/CDP-alcohol diphosphatase: adprm (108235853); ADP-ribose diphosphatase / 8-oxo-dGDP phosphatase / ADP-D-ribose pyrophosphorylase: nudt5 (108245546); ADP-ribose diphosphatase: nudt9 (108242920).
* alpha-D-Ribose 1-phosphate <=> D-Ribose 5-phosphate (R01057, EC 5.4.2.2, 5.4.2.7). Catalysed by phosphoglucomutase: 108238311, pgm1 (108238451); phosphoglucomutase / phosphopentomutase: pgm2 (108231806).
* P1,P4-Bis(5'-xanthosyl) tetraphosphate => XTP. P1,P4-Bis(5'-xanthosyl) tetraphosphate + H2O <=> XTP + Xanthosine 5'-phosphate (R02805, EC 3.6.1.17). Catalysed by bis(5'-nucleosidyl)-tetraphosphatase: nudt2.
* XTP => Xanthosine 5'-phosphate. XTP + H2O <=> Xanthosine 5'-phosphate + Diphosphate (R02720, EC 3.6.1.66). Catalysed by XTP/dITP diphosphohydrolase: itpa.
* dIDP <=> dITP. ATP + dIDP <=> ADP + dITP (R03530, EC 2.7.4.6). Catalysed by nucleoside-diphosphate kinase: nme7, nme6, nme4, nme3, 108248330, 108249238; adenylate/nucleoside-diphosphate kinase: ak9.
* dITP => 2'-Deoxyinosine 5'-phosphate. dITP + H2O <=> 2'-Deoxyinosine 5'-phosphate + Diphosphate (R03531, EC 3.6.1.66). Catalysed by XTP/dITP diphosphohydrolase: itpa.
* dIDP => 2'-Deoxyinosine 5'-phosphate. dIDP + H2O <=> 2'-Deoxyinosine 5'-phosphate + Orthophosphate (R10235, EC 3.6.1.64). Catalysed by U8 snoRNA-decapping enzyme: zgc:103759.
* Sulfate => Adenylyl sulfate. ATP + Sulfate <=> Diphosphate + Adenylyl sulfate (R00529, EC 2.7.7.4). Catalysed by 3'-phosphoadenosine 5'-phosphosulfate synthase: papss1 (108236397), 108245595.
* Adenylyl sulfate => 3'-Phosphoadenylyl sulfate. ATP + Adenylyl sulfate <=> ADP + 3'-Phosphoadenylyl sulfate (R00509, EC 2.7.1.25). Catalysed by 3'-phosphoadenosine 5'-phosphosulfate synthase: papss1, 108245595.

Modules complete in this genome
* De novo purine biosynthesis, PRPP + glutamine => IMP (M00048)
* Adenine ribonucleotide biosynthesis, IMP => ADP,ATP (M00049)
* Guanine ribonucleotide biosynthesis, IMP => GDP,GTP (M00050)
* Deoxyribonucleotide biosynthesis, ADP/GDP/CDP/UDP => dATP/dGTP/dCTP/dUTP (M00053)
* PRPP biosynthesis, ribose-5P => PRPP (M00005)
* Purine degradation, xanthine => urea (M00546)
* Guanine ribonucleotide degradation, GMP => Urate (M00959)
* Adenine ribonucleotide degradation, AMP => Urate (M00958)
